Mureine biosynthesis in Guyparkeria halophila sp2

Genome GCF_009734265.1 (Gammaproteobacteria); 10 of 11 orthologous groups present.

- MurA, UDP-N-acetylglucosamine enolpyruvyl transferase (COG0766; EC 2.5.1.7): GM160_RS06825 (WP_136866893.1, 419 aa)
  phosphoenolpyruvate + UDP-N-acetyl-alpha-D-glucosamine = UDP-N-acetyl-3-O-(1-carboxyvinyl)-alpha-D-glucosamine + phosphate
- MurB, UDP-N-acetylmuramate dehydrogenase (COG0812; 1.3.1.98): GM160_RS06385 (WP_197039047.1, 342 aa)
  UDP-N-acetyl-alpha-D-muramate + NADP(+) = UDP-N-acetyl-3-O-(1-carboxyvinyl)-alpha-D-glucosamine + NADPH + H(+)
- MurC, UDP-N-acetylmuramate-alanine ligase (COG0773; EC 6.3.2.8): GM160_RS09180 (WP_231505759.1, 478 aa), GM160_RS10355 (WP_269321140.1, 454 aa)
  UDP-N-acetyl-alpha-D-muramate + L-alanine + ATP = UDP-N-acetyl-alpha-D-muramoyl-L-alanine + ADP + phosphate + H(+)
- MurD, UDP-N-acetylmuramoylalanine-D-glutamate ligase (COG0771; EC 6.3.2.9): GM160_RS09195 (WP_156574725.1, 488 aa)
  UDP-N-acetyl-alpha-D-muramoyl-L-alanine + D-glutamate + ATP = UDP-N-acetyl-alpha-D-muramoyl-L-alanyl-D-glutamate + ADP + phosphate + H(+)
- MurE, UDP-N-acetylmuramyl tripeptide synthase (COG0769; EC 6.3.2.13): GM160_RS09210 (WP_156574731.1, 505 aa)
  UDP-N-acetyl-alpha-D-muramoyl-L-alanyl-D-glutamate + meso-2,6-diaminopimelate + ATP = UDP-N-acetyl-alpha-D-muramoyl-L-alanyl-gamma-D-glutamyl-meso-2,6-diaminopimelate + ADP + phosphate + H(+)
- MurF, UDP-N-acetylmuramyl pentapeptide synthase (COG0770; EC 6.3.2.10): GM160_RS09205 (WP_156574729.1, 484 aa)
  UDP-N-acetyl-alpha-D-muramoyl-L-alanyl-gamma-D-glutamyl-L-lysine + D-alanyl-D-alanine + ATP = UDP-N-acetyl-alpha-D-muramoyl-L-alanyl-gamma-D-glutamyl-L-lysyl-D-alanyl-D-alanine + ADP + phosphate + H(+)
- Rfe, UDP-N-acetylmuramyl pentapeptide phosphotransferase/UDP-N-acetylglucosamine-1-phosphate transferase (COG0472; EC 2.7.8.13): GM160_RS09200 (WP_156574727.1, 360 aa)
  UDP-N-acetyl-alpha-D-muramoyl-L-alanyl-gamma-D-glutamyl-L-lysyl-D-alanyl-D-alanine + di-trans,octa-cis-undecaprenyl phosphate = Mur2Ac(oyl-L-Ala-gamma-D-Glu-L-Lys-D-Ala-D-Ala)-di-trans,octa-cis-undecaprenyl diphosphate + UMP
- MurG, UDP-N-acetylglucosamine:LPS N-acetylglucosamine transferase (COG0707; EC 2.4.1.227): GM160_RS09185 (WP_156574722.1, 376 aa)
  Mur2Ac(oyl-L-Ala-gamma-D-Glu-L-Lys-D-Ala-D-Ala)-di-trans,octa-cis-undecaprenyl diphosphate + UDP-N-acetyl-alpha-D-glucosamine = beta-D-GlcNAc-(1->4)-Mur2Ac(oyl-L-Ala-gamma-D-Glu-L-Lys-D-Ala-D-Ala)-di-trans,octa-cis-undecaprenyl diphosphate + UDP + H(+)
- DdlA, D-alanine-D-alanine ligase (COG1181; EC 6.3.2.4): GM160_RS09175 (WP_156574720.1, 334 aa)
  2 D-alanine + ATP = D-alanyl-D-alanine + ADP + phosphate + H(+)
- Alr, Alanine racemase (COG0787; EC 5.1.1.1): GM160_RS05740 (WP_231505832.1, 365 aa)
  L-alanine = D-alanine
Not found in this genome: MurI (COG0796)
